Organism: Rattus norvegicus (translated from human by orthology)
Evidence: text mining, prediction, high-throughput screens or automatic expansion of pathway diagrams; not curated as such by hand

Text-mined or predicted regulation:
- Transcription factors without a cited paper, each regulates transcription of [this gene product]: A0A8I5ZMQ8 [PAZAR, DoRothEA confidence D]

Target: Smco3
Identifier: M0R3N5